A KEGG organism pathway
Organism: Clostridium innocuum (Prokaryotes > Bacteria > Clostridia > Clostridium)
The steps and any description are KEGG's general ones. This genome's genes are matched to them by orthology.

[Reaction sequence 1]
1. Tetrahydrofolate <=> 5,10-Methylenetetrahydrofolate. 5,10-Methylenetetrahydrofolate + Glycine + H2O <=> Tetrahydrofolate + L-Serine (R00945, EC 2.1.2.1). Catalysed by glycine hydroxymethyltransferase: G4D55_01140.
2. 5,10-Methylenetetrahydrofolate <=> 5,10-Methenyltetrahydrofolate. 5,10-Methylenetetrahydrofolate + NADP+ <=> 5,10-Methenyltetrahydrofolate + NADPH (R01220, EC 1.5.1.5). Catalysed by methylenetetrahydrofolate dehydrogenase (NADP+) / methenyltetrahydrofolate cyclohydrolase: folD (G4D55_01330).
3. 5,10-Methenyltetrahydrofolate <=> 10-Formyltetrahydrofolate. 5,10-Methenyltetrahydrofolate + H2O <=> 10-Formyltetrahydrofolate + H+ (R01655, EC 3.5.4.9). Catalysed by methylenetetrahydrofolate dehydrogenase (NADP+) / methenyltetrahydrofolate cyclohydrolase: folD.
4. 10-Formyltetrahydrofolate <=> Tetrahydrofolate. Tetrahydrofolate + Formate + ATP <=> ADP + Orthophosphate + 10-Formyltetrahydrofolate (R00943, EC 6.3.4.3). Catalysed by formate--tetrahydrofolate ligase: G4D55_19740.

[Further reactions]
L-Methionine => S-Adenosyl-L-methionine. Orthophosphate + Diphosphate + S-Adenosyl-L-methionine <=> ATP + L-Methionine + H2O (R00177, EC 2.5.1.6). Catalysed by S-adenosylmethionine synthetase: G4D55_00920, G4D55_20595.
5-Methyltetrahydrofolate <=> Tetrahydrofolate. 5-Methyltetrahydrofolate + L-Homocysteine <=> Tetrahydrofolate + L-Methionine (R00946, EC 2.1.1.13). Catalysed by 5-methyltetrahydrofolate--homocysteine methyltransferase: G4D55_15790; methionine synthase / methylenetetrahydrofolate reductase (NADH): G4D55_15785.
Dihydrofolate <=> Tetrahydrofolate. Tetrahydrofolate + NAD+ <=> Dihydrofolate + NADH + H+ (R00936, EC 1.5.1.3). Catalysed by dihydrofolate reductase: G4D55_10440.
Dihydrofolate <=> Tetrahydrofolate. Tetrahydrofolate + NADP+ <=> Dihydrofolate + NADPH + H+ (R00939, EC 1.5.1.3). Catalysed by dihydrofolate reductase: G4D55_10440.
5,10-Methylenetetrahydrofolate => 5-Methyltetrahydrofolate. 5-Methyltetrahydrofolate + NAD+ <=> 5,10-Methylenetetrahydrofolate + NADH + H+ (R07168, EC 1.5.1.54). Catalysed by methionine synthase / methylenetetrahydrofolate reductase (NADH): G4D55_15785.
Folinic acid => 5,10-Methenyltetrahydrofolate. ATP + Folinic acid + H+ <=> ADP + Orthophosphate + 5,10-Methenyltetrahydrofolate (R02301, EC 6.3.3.2). Catalysed by 5-formyltetrahydrofolate cyclo-ligase: G4D55_09710.
5,10-Methenyltetrahydrofolate => Tetrahydrofolate. 5'-Phosphoribosylglycinamide + 5,10-Methenyltetrahydrofolate + H2O <=> 5'-Phosphoribosyl-N-formylglycinamide + Tetrahydrofolate (R04326, EC 2.1.2.2). Catalysed by phosphoribosylglycinamide formyltransferase 1: purN (G4D55_00400).
10-Formyltetrahydrofolate <=> Tetrahydrofolate. 10-Formyltetrahydrofolate + 5'-Phosphoribosylglycinamide <=> Tetrahydrofolate + 5'-Phosphoribosyl-N-formylglycinamide (R04325, EC 2.1.2.2). Catalysed by phosphoribosylglycinamide formyltransferase 1: purN.
10-Formyltetrahydrofolate <=> Tetrahydrofolate. 10-Formyltetrahydrofolate + 1-(5'-Phosphoribosyl)-5-amino-4-imidazolecarboxamide <=> Tetrahydrofolate + 1-(5'-Phosphoribosyl)-5-formamido-4-imidazolecarboxamide (R04560, EC 2.1.2.3). Catalysed by phosphoribosylaminoimidazolecarboxamide formyltransferase / IMP cyclohydrolase: purH (G4D55_00405).
Folate => Tetrahydrofolate. Tetrahydrofolate + 2 NAD+ <=> Folate + 2 NADH + 2 H+ (R00937, EC 1.5.1.3). Catalysed by dihydrofolate reductase: G4D55_10440.
Folate => Tetrahydrofolate. Tetrahydrofolate + 2 NADP+ <=> Folate + 2 NADPH + 2 H+ (R00940, EC 1.5.1.3). Catalysed by dihydrofolate reductase: G4D55_10440.
Folate <=> Dihydrofolate. Dihydrofolate + NAD+ <=> Folate + NADH + H+ (R02235, EC 1.5.1.3). Catalysed by dihydrofolate reductase: G4D55_10440.
Folate <=> Dihydrofolate. Dihydrofolate + NADP+ <=> Folate + NADPH + H+ (R02236, EC 1.5.1.3). Catalysed by dihydrofolate reductase: G4D55_10440.

The pathway described above: One carbon pool by folate - Clostridium innocuum
KEGG pathway ciu00670
Class: Metabolism > Metabolism of cofactors and vitamins

[Modules complete in this genome]
C1-unit interconversion, prokaryotes (M00140)
